A KEGG organism pathway
Organism: Myotis daubentonii (Daubenton's bat) (Eukaryotes > Animals > Mammals > Chiroptera)
Derived from the reference map by orthology, which does not show that the pathway is active here.

## Interactions and regulation (reference wiring, genes placed by orthology)
- Key: -> activation, -| inhibition, => induced expression, =| repressed expression, --- binding, -+- dissociation, ..> indirect effect, -/- lost interaction, ... state change.
- APP --- NAE1; APBB1
- APP -| GAPDH
- MAPT -| NDUFV1 group (NDUFV1, NDUFV2, NDUFV3, NDUFA1, NDUFA2, COXFA4L2, COXFA4, NDUFA5, NDUFA6, NDUFA7, NDUFA8, NDUFA9, NDUFA10, NDUFAB1, NDUFA11, NDUFA13, NDUFB1, NDUFB2, NDUFB3, NDUFB4, NDUFB5, NDUFB6, NDUFB7, NDUFB8, NDUFB9, NDUFB10, NDUFB11, NDUFS1, NDUFS2, NDUFS3, NDUFS4, NDUFS6, NDUFS7, NDUFS8, NDUFC1, NDUFC2, 132229676 [NDUFV3], 132227200 [NDUFA1], 132236485 [NDUFA4], 132212779 [NDUFA12], 132224077 [NDUFA12], 132233203 [NDUFB5])
- Manganese(2+) -| SDHA group (SDHA, SDHB, SDHC, SDHD, 132217291 [SDHB], 132225090 [SDHC], 132235245 [SDHD])
- RTN3/RTN4 -| BACE1/BACE2
- Hg -| MME
- the complex of APOE + LPL -> LRP1
- Amyloid beta protein 40/Amyloid beta protein 42 -> PPID
- Amyloid beta protein 40/Amyloid beta protein 42 -| COX4I1 group (COX4I1, COX5A, COX5B, COX6A2, COX8A); HSD17B10/132226464 [HSD17B10]
- PPID -> VDAC1 group (VDAC1, VDAC3, SLC25A6, SLC25A5, SLC25A4, SLC25A31, PPIF, 132230769 [VDAC2], 132211526 [SLC25A4S])
- CYCS -> CASP9
- CASP9 -> CASP3
- APAF1 -> CASP9
- Amyloid beta protein 40/Amyloid beta protein 42 -> FAS/TNFRSF1A; CHRM1 group (CHRM1, CHRM3, CHRM5, GRM5); AGER; GRIN1 group (GRIN1, GRIN2A, GRIN2B, GRIN2C, GRIN2D); CACNA1C group (CACNA1C, CACNA1D, CACNA1F, CACNA1S); CHRNA7
- Amyloid beta protein 40/Amyloid beta protein 42 -> DKK2/DKK1 (indirect effect)
- CHRM1 group -> 132212019 [GNAQ]
- 132212019 [GNAQ] -> PLCB2 group (PLCB2, PLCB4, PLCB1, PLCB3)
- PLCB2 group -> D-myo-Inositol 1,4,5-trisphosphate
- D-myo-Inositol 1,4,5-trisphosphate -> ITPR1/ITPR2/ITPR3
- FAS/TNFRSF1A -> FADD
- FADD -> CASP8
- CASP8 -> BID; CASP3
- DKK2/DKK1 -| WNT1 group (WNT1, WNT2B, WNT2, WNT4, WNT5A, WNT5B, WNT6, WNT7B, WNT7A, WNT9B, WNT9A, WNT10B, WNT10A, WNT11, WNT16)
- WNT1 group -> the complex of LRP6/LRP5 + FZD7 group (FZD7, FZD1, FZD2, FZD3, FZD4, FZD8, FZD5, FZD6, FZD10, FZD9)
- the complex of LRP6/LRP5 + FZD7 group -> DVL2/DVL3/DVL1
- DVL2/DVL3/DVL1 -| GSK3B
- GSK3B -> MAPT (phosphorylation)
- GSK3B -| CTNNB1 (phosphorylation)
- MAPT -| TUBAL3 group (TUBAL3, TUBA1B, PEX26, TUBA4A, 132221234 [TUBA], 132221939 [TUBA], 132222152 [TUBA], 132227545 [TUBA], 132227546 [TUBA], 132238261 [TUBA], 132242946 [TUBA]); TUBB4B group (TUBB4B, TUBB3, TUBB4A, TUBB, TUBB1, TUBB6, 132230668 [TUBB], 132230669 [TUBB])
- AGER -> CYBB/NOX4; HRAS/KRAS/NRAS
- HRAS/KRAS/NRAS -> ARAF/BRAF/RAF1
- ARAF/BRAF/RAF1 -> MAP2K1/MAP2K2 (phosphorylation)
- MAP2K1/MAP2K2 -> MAPK1/MAPK3 (phosphorylation)
- CYBB/NOX4 -> Superoxide
- Superoxide -> RELA/NFKB1
- RELA/NFKB1 => NOS2; PTGS2; TNF; IL6; IL1A/IL1B; CSF1
- Calcium cation -> PPP3CB group (PPP3CB, PPP3CA, PPP3CC, PPP3R2, PPP3R1); NOS1; CAPN1/CAPN2; CALM2 group (CALM2, CALML5, CALM3, CALM1, CALML6, CALML4, 132211419 [CALM], 132215294 [CALM], 132231104 [CALM])
- Calcium cation -> MAPK1/MAPK3 (indirect effect)
- MAPK1/MAPK3 -> CASP3
- CALM2 group -> PPP3CB group
- PPP3CB group -> BAD (dephosphorylation)
- PPP3CB group -> GSK3B
- GSK3B -> ARAF/BRAF/RAF1; MAP2K1/MAP2K2 (phosphorylation)
- NOS1 -> Nitric oxide
- CAPN1/CAPN2 -> CDK5R1
- PSEN1/PSEN2 -> RYR3; ITPR1/ITPR2/ITPR3
- PSEN1/PSEN2 -| EIF2AK3; ERN1
- PSEN1/PSEN2 -| ATF6 (indirect effect)
- EIF2AK3 -> EIF2S1
- EIF2S1 -> ATF4
- ATF4 => DDIT3
- ERN1 -> XBP1
- ERN1 --- TRAF2
- TRAF2 -> MAP3K5
- MAP3K5 -> MAP2K7 (phosphorylation)
- MAP2K7 -> MAPK8/MAPK10/MAPK9 (phosphorylation)
- ATF6 => XBP1; DDIT3
- Amyloid beta protein 40/Amyloid beta protein 42 -| the complex of PSMA6 group (PSMA6, PSMA2, PSMA4, PSMA8, PSMA7, PSMA5, PSMA1, PSMA3, PSMB6, PSMB7, PSMB3, PSMB2, PSMB5, PSMB1, PSMB4, 132230050 [PSMA2], 132213345 [PSMA1], 132211293 [PSMB7], 132230628 [PSMB7]) + PSMC2 group (PSMC2, PSMC1, PSMC4, PSMC6, PSMC3, PSMC5, PSMD2, PSMD1, PSMD3, PSMD9, PSMD12, PSMD11, PSMD6, PSMD7, PSMD13, PSMD4, PSMD14, PSMD8, ADRM1, SEM1, 132240696 [PSMC1], 132224048 [RPN13])
- 132240571 [CASP12] -> CASP3
- Zinc cation -> GSK3B
- Amyloid beta protein 40/Amyloid beta protein 42 -> MAP3K5
- Fe2+ -> CDK5
- CDK5 -> GSK3B
- CDK5 -> MAPT (phosphorylation)
- CDK5R1 -> MAPT (phosphorylation)
- CASP3 -> MAPT
- CASP7 -> MAPT
- PSEN1 -> GSK3B
- GSK3B -| KIF5A group (KIF5A, KIF5C, KIF5B, KLC3, KLC1, KLC4, KLC2) (phosphorylation)
- [Protein]-N(epsilon)-(carboxymethyl)lysine/[Protein]-N(epsilon)-(carboxyethyl)lysine/[Protein]-pyrraline -> AGER
- AMBRA1 -> 132222384 [BECN] (phosphorylation)
- TNF -> TNFRSF1A
- INS group (INS, 132241847 [INS], 132241978 [INS], 132241979 [INS], 132242351 [INS], 132242352 [INS]) -> INSR
- INSR -> IRS1/IRS2/IRS4 (phosphorylation)
- IRS1/IRS2/IRS4 -> PIK3CB group (PIK3CB, PIK3CA, PIK3CD, PIK3R3, PIK3R1, PIK3R2)
- PIK3CB group -> Phosphatidylinositol-3,4,5-trisphosphate
- Phosphatidylinositol-3,4,5-trisphosphate -> AKT2 group (AKT2, AKT3, AKT1, 132234607 [AKT])
- EIF2AK2 -| IRS1/IRS2/IRS4 (phosphorylation)
- MAPK8/MAPK10/MAPK9 -| IRS1/IRS2/IRS4 (phosphorylation)
- CHUK/IKBKB/IKBKG -| IRS1/IRS2/IRS4 (phosphorylation)
- MTOR -| the complex of ULK1/ULK2 + ATG13/132222019 [ATG13] + RB1CC1 (phosphorylation)
- the complex of 132222384 [BECN] + PIK3R4 + PIK3C3 + ATG14 + NRBF2 -> 1-Phosphatidyl-1D-myo-inositol 3-phosphate
- 1-Phosphatidyl-1D-myo-inositol 3-phosphate -> WIPI1/WIPI2
- ATG2B/ATG2A --- WIPI1/WIPI2

## Genes
- GAPDH (132227191): glyceraldehyde 3-phosphate dehydrogenase (phosphorylating) [K00134; EC 1.2.1.12]
- WNT2B (132221035): wingless-type MMTV integration site family, member 2 [K00182]
- WNT2 (132242671): wingless-type MMTV integration site family, member 2 [K00182]
- SDHA (132233619): succinate dehydrogenase (ubiquinone) flavoprotein subunit [K00234; EC 1.3.5.1]
- 132217291: succinate dehydrogenase (ubiquinone) iron-sulfur subunit [K00235; EC 1.3.5.1]
- SDHB (132231623): succinate dehydrogenase (ubiquinone) iron-sulfur subunit [K00235; EC 1.3.5.1]
- SDHC (132220732): succinate dehydrogenase (ubiquinone) cytochrome b560 subunit [K00236]
- 132225090: succinate dehydrogenase (ubiquinone) cytochrome b560 subunit [K00236]
- 132235245: succinate dehydrogenase (ubiquinone) membrane anchor subunit [K00237]
- SDHD (132240549): succinate dehydrogenase (ubiquinone) membrane anchor subunit [K00237]
- WNT4 (132231559): wingless-type MMTV integration site family, member 4 [K00408]
- UQCRFS1 (132217632): ubiquinol-cytochrome c reductase iron-sulfur subunit [K00411; EC 7.1.1.8]
- CYC1 (132219846): ubiquinol-cytochrome c reductase cytochrome c1 subunit [K00413]
- UQCRC1 (132215884): ubiquinol-cytochrome c reductase core subunit 1 [K00414]
- UQCRC2 (132232642): ubiquinol-cytochrome c reductase core subunit 2 [K00415]
- UQCRH (132231243): ubiquinol-cytochrome c reductase subunit 6 [K00416]
- UQCRB (132219702): cytochrome b-c1 complex subunit 7 [K00417]
- UQCRQ (132235642): ubiquinol-cytochrome c reductase subunit 8 [K00418]
- UQCR10 (132222060): ubiquinol-cytochrome c reductase subunit 9 [K00419]
- 132213773: cytochrome b-c1 complex subunit 10-like [K00420]
- WNT5A (132215278): wingless-type MMTV integration site family, member 5 [K00444]
- WNT5B (132228090): wingless-type MMTV integration site family, member 5 [K00444]
- WNT6 (132238244): wingless-type MMTV integration site family, member 6 [K00445]
- WNT7B (132226883): wingless-type MMTV integration site family, member 7 [K00572]
- WNT7A (132230604): wingless-type MMTV integration site family, member 7 [K00572]
- PIK3C3 (132239976): phosphatidylinositol 3-kinase catalytic subunit type 3 isoform X1 [K00914; EC 2.7.1.137]
- PIK3CB (132215517): phosphatidylinositol 4,5-bisphosphate 3-kinase catalytic subunit beta isoform isoform X1 [K00922; EC 2.7.1.153]
- PIK3CA (132230128): phosphatidylinositol 4,5-bisphosphate 3-kinase catalytic subunit alpha isoform isoform X1 [K00922; EC 2.7.1.153]
- PIK3CD (132231710): phosphatidylinositol 4,5-bisphosphate 3-kinase catalytic subunit delta isoform isoform X1 [K00922; EC 2.7.1.153]
- LPL (132234755): lipoprotein lipase [K01059; EC 3.1.1.34]
- WNT9B (132218531): wingless-type MMTV integration site family, member 9 [K01064]
- WNT9A (132234644): wingless-type MMTV integration site family, member 9 [K01064]
- WNT10B (132227532): wingless-type MMTV integration site family, member 10 [K01357]
- WNT10A (132238245): wingless-type MMTV integration site family, member 10 [K01357]
- CAPN1 (132241431): calpain-1 [K01367; EC 3.4.22.52]
- WNT11 (132240776): wingless-type MMTV integration site family, member 11 [K01384]
- MME (132230033): neprilysin [K01389; EC 3.4.24.11]
- IDE (132215003): insulysin [K01408; EC 3.4.24.56]
- WNT16 (132242692): wingless-type MMTV integration site family, member 16 [K01558]
- APAF1 (132227137): apoptotic protease-activating factor [K02084]
- APC (132233350): adenomatosis polyposis coli protein [K02085]
- APC2 (132235263): adenomatosis polyposis coli protein [K02085]
- CDK5 (132242618): cyclin-dependent kinase 5 [K02090; EC 2.7.11.22]
- CTNNB1 (132215742): catenin beta-1 isoform X1 [K02105]
- ATP5PB (132220557): F-type H+-transporting ATPase subunit b [K02127]
- 132223824: F-type H+-transporting ATPase subunit b [K02127]
- 132217505: F-type H+-transporting ATPase subunit c [K02128]
- ATP5MC1 (132218866): F-type H+-transporting ATPase subunit c [K02128]
- ATP5MC2 (132227683): F-type H+-transporting ATPase subunit c [K02128]
- 132231053: F-type H+-transporting ATPase subunit c [K02128]
- ATP5MC3 (132238508): F-type H+-transporting ATPase subunit c [K02128]
- ATP5PF (132230006): F-type H+-transporting ATPase subunit 6 [K02131]
- ATP5F1A (132239986): F-type H+-transporting ATPase subunit alpha [K02132]
- 132213196: F-type H+-transporting ATPase subunit beta [K02133; EC 7.1.2.2]
- ATP5F1B (132227777): F-type H+-transporting ATPase subunit beta [K02133; EC 7.1.2.2]
- 132217893: F-type H+-transporting ATPase subunit delta [K02134]
- ATP5F1D (132235277): F-type H+-transporting ATPase subunit delta [K02134]
- 132219651: ATP synthase subunit epsilon, mitochondrial [K02135]
- ATP5F1E (132239191): ATP synthase subunit epsilon, mitochondrial [K02135]
- ATP5F1C (132215513): F-type H+-transporting ATPase subunit gamma [K02136]
- ATP5PO (132229848): F-type H+-transporting ATPase subunit O [K02137]
- 132214533: ATP synthase subunit d, mitochondrial-like [K02138]
- ATP5PD (132219077): ATP synthase subunit d, mitochondrial [K02138]
- AXIN1 (132232839): axin 1 [K02157]
- BAD (132241476): bcl2-associated agonist of cell death isoform X1 [K02158]
- DKK2 (132214490): dickkopf 1/2/4 [K02165]
- DKK1 (132214956): dickkopf 1/2/4 [K02165]
- 132211419: calmodulin [K02183]
- CALM2 (132213391): calmodulin-2 [K02183]
- CALML5 (132215288): calmodulin-like protein 5 [K02183]
- 132215294: calmodulin [K02183]
- CALM3 (132216698): calmodulin-3 [K02183]
- CALM1 (132230575): calmodulin-1 [K02183]
- 132231104: calmodulin [K02183]
- CALML6 (132231779): calmodulin-like protein 6 [K02183]
- CALML4 (132235203): calmodulin-like protein 4 isoform X1 [K02183]
- CASP3 (132228749): caspase-3 isoform X1 [K02187; EC 3.4.22.56]
- FZD2 (132218737): frizzled 2 [K02235]
- COX4I1 (132217114): cytochrome c oxidase subunit 4 isoform 1, mitochondrial [K02263]
- COX5A (132211940): cytochrome c oxidase subunit 5a [K02264]
- COX5B (132213043): cytochrome c oxidase subunit 5b [K02265]
- COX6A2 (132232322): cytochrome c oxidase subunit 6A2, mitochondrial [K02266]
- COX8A (132241488): cytochrome c oxidase subunit 8 [K02273]
- FZD3 (132235344): frizzled 3 [K02329]
- DVL2 (132218096): segment polarity protein dishevelled [K02353]
- DVL3 (132230165): segment polarity protein dishevelled [K02353]
- DVL1 (132231798): segment polarity protein dishevelled [K02353]
- FZD4 (132240698): frizzled 4 [K02354]
- FADD (132241296): FAS-associated death domain protein [K02373]
- FZD8 (132211498): frizzled 5/8 [K02375]
- FZD5 (132238168): frizzled 5/8 [K02375]
- FZD6 (132219637): frizzled 6 [K02376]
- FZD7 (132238132): frizzled 1/7 [K02432]
- FZD1 (132242922): frizzled 1/7 [K02432]
- NFKB1 (132215694): nuclear factor NF-kappa-B p105 subunit isoform X1 [K02580]
- PIK3R3 (132231240): phosphatidylinositol 3-kinase regulatory subunit gamma isoform X1 [K02649]
- PIK3R1 (132233575): phosphatidylinositol 3-kinase regulatory subunit alpha isoform X1 [K02649]
- PIK3R2 (132234815): phosphatidylinositol 3-kinase regulatory subunit beta [K02649]
- 132213345: 20S proteasome subunit alpha 6 [K02725; EC 3.4.25.1]
- PSMA1 (132241002): proteasome subunit alpha type-1 isoform X1 [K02725; EC 3.4.25.1]
- PSMA2 (132211154): proteasome subunit alpha type-2 [K02726; EC 3.4.25.1]
- 132230050: 20S proteasome subunit alpha 2 [K02726; EC 3.4.25.1]
- PSMA3 (132233793): proteasome subunit alpha type-3 [K02727; EC 3.4.25.1]
- PSMA4 (132222782): proteasome subunit alpha type-4 [K02728; EC 3.4.25.1]
- PSMA5 (132221362): proteasome subunit alpha type-5 [K02729; EC 3.4.25.1]
- PSMA6 (132241739): proteasome subunit alpha type-6 isoform X1 [K02730; EC 3.4.25.1]
- PSMA8 (132239102): proteasome subunit alpha-type 8 isoform X1 [K02731; EC 3.4.25.1]
- PSMA7 (132239173): proteasome subunit alpha type-7 [K02731; EC 3.4.25.1]
- PSMB1 (132236685): proteasome subunit beta type-1 [K02732; EC 3.4.25.1]
- PSMB2 (132231324): proteasome subunit beta type-2 isoform X1 [K02734; EC 3.4.25.1]
- PSMB3 (132218926): proteasome subunit beta type-3 [K02735; EC 3.4.25.1]
- PSMB4 (132221299): proteasome subunit beta type-4 [K02736; EC 3.4.25.1]
- PSMB5 (132240515): proteasome subunit beta type-5 [K02737; EC 3.4.25.1]
- PSMB6 (132218135): proteasome subunit beta type-6 isoform X1 [K02738; EC 3.4.25.1]
- 132211293: 20S proteasome subunit beta 2 [K02739; EC 3.4.25.1]
- PSMB7 (132212372): proteasome subunit beta type-7 isoform X1 [K02739; EC 3.4.25.1]
- 132230628: 20S proteasome subunit beta 2 [K02739; EC 3.4.25.1]
- HRAS (132241831): GTPase HRas isoform X1 [K02833]
- FZD10 (132221664): frizzled 9/10 [K02842]
- FZD9 (132233197): frizzled 9/10 [K02842]
- PSMD2 (132230172): 26S proteasome non-ATPase regulatory subunit 2 [K03028]
- PSMD4 (132220584): 26S proteasome non-ATPase regulatory subunit 4 isoform X1 [K03029]
- PSMD14 (132238599): 26S proteasome non-ATPase regulatory subunit 14 [K03030]
- PSMD8 (132216938): 26S proteasome non-ATPase regulatory subunit 8 [K03031]
- PSMD1 (132238339): 26S proteasome non-ATPase regulatory subunit 1 [K03032]
- PSMD3 (132218957): 26S proteasome non-ATPase regulatory subunit 3 [K03033]
- PSMD12 (132218597): 26S proteasome non-ATPase regulatory subunit 12 [K03035]
- PSMD11 (132218367): 26S proteasome non-ATPase regulatory subunit 11 [K03036]
- PSMD6 (132215230): 26S proteasome non-ATPase regulatory subunit 6 [K03037]
- PSMD7 (132217407): 26S proteasome non-ATPase regulatory subunit 7 isoform X1 [K03038]
- PSMD13 (132241593): 26S proteasome non-ATPase regulatory subunit 13 [K03039]
- PSMC2 (132243129): 26S proteasome regulatory subunit 7 [K03061]
- PSMC1 (132230582): 26S proteasome regulatory subunit 4 [K03062]
- 132240696: 26S proteasome regulatory subunit T2 [K03062]
- PSMC4 (132216893): 26S proteasome regulatory subunit 6B [K03063]
- PSMC6 (132234651): 26S proteasome regulatory subunit 10B isoform X1 [K03064]
- PSMC3 (132241194): 26S proteasome regulatory subunit 6A [K03065]
- PSMC5 (132218574): 26S proteasome regulatory subunit 8 isoform X1 [K03066]
- LRP6 (132227297): low density lipoprotein receptor-related protein 5/6 [K03068]
- LRP5 (132241312): low density lipoprotein receptor-related protein 5/6 [K03068]
- GSK3B (132230375): glycogen synthase kinase-3 beta isoform X1 [K03083; EC 2.7.11.26]
- FRAT2 (132214199): frequently rearranged in advanced T-cell lymphomas 2 [K03096]
- CSNK2A2 (132217528): casein kinase II subunit alpha' isoform X1 [K03097; EC 2.7.11.1]
- 132230105: casein kinase II subunit alpha [K03097; EC 2.7.11.1]
- CSNK2A1 (132239469): casein kinase II subunit alpha [K03097; EC 2.7.11.1]
- CSNK2B (132237714): casein kinase II subunit beta [K03115]
- TNF (132236583): tumor necrosis factor [K03156]
- TNFRSF1A (132227181): tumor necrosis factor receptor superfamily member 1A [K03158]
- TRAF2 (132212630): TNF receptor-associated factor 2 [K03173; EC 2.3.2.27]
- WNT1 (132226098): wingless-type MMTV integration site family, member 1 [K03209]
- EIF2S1 (132233061): translation initiation factor 2 subunit 1 [K03237]
- CAPN2 (132222451): calpain-2 catalytic subunit isoform X1 [K03853; EC 3.4.22.53]
- NDUFS1 (132238156): NADH dehydrogenase (ubiquinone) Fe-S protein 1 [K03934; EC 7.1.1.2]
- NDUFS2 (132220907): NADH dehydrogenase (ubiquinone) Fe-S protein 2 [K03935; EC 7.1.1.2]
- NDUFS3 (132241186): NADH dehydrogenase (ubiquinone) Fe-S protein 3 [K03936; EC 7.1.1.2]
- NDUFS4 (132233789): NADH dehydrogenase (ubiquinone) Fe-S protein 4 [K03937]
- NDUFS6 (132233643): NADH dehydrogenase (ubiquinone) Fe-S protein 6 [K03939]
- NDUFS7 (132235283): NADH dehydrogenase (ubiquinone) Fe-S protein 7 [K03940; EC 7.1.1.2]
- NDUFS8 (132241323): NADH dehydrogenase (ubiquinone) Fe-S protein 8 [K03941; EC 7.1.1.2]
- NDUFV1 (132241326): NADH dehydrogenase (ubiquinone) flavoprotein 1 [K03942; EC 7.1.1.2]
- NDUFV2 (132239776): NADH dehydrogenase (ubiquinone) flavoprotein 2 [K03943; EC 7.1.1.2]
- 132229676: NADH dehydrogenase (ubiquinone) flavoprotein 3 [K03944]
- NDUFV3 (132229920): NADH dehydrogenase (ubiquinone) flavoprotein 3 [K03944]
- NDUFA1 (132224502): NADH dehydrogenase (ubiquinone) 1 alpha subcomplex subunit 1 [K03945]
- 132227200: NADH dehydrogenase (ubiquinone) 1 alpha subcomplex subunit 1 [K03945]
- NDUFA2 (132235751): NADH dehydrogenase (ubiquinone) 1 alpha subcomplex subunit 2 [K03946]
- COXFA4L2 (132227799): NADH dehydrogenase (ubiquinone) 1 alpha subcomplex subunit 4 [K03948]
- 132236485: NADH dehydrogenase (ubiquinone) 1 alpha subcomplex subunit 4 [K03948]
- COXFA4 (132242984): NADH dehydrogenase (ubiquinone) 1 alpha subcomplex subunit 4 [K03948]
- NDUFA5 (132242707): NADH dehydrogenase (ubiquinone) 1 alpha subcomplex subunit 5 [K03949]
- NDUFA6 (132225843): NADH dehydrogenase (ubiquinone) 1 alpha subcomplex subunit 6 [K03950]
- NDUFA7 (132234675): NADH dehydrogenase (ubiquinone) 1 alpha subcomplex subunit 7 [K03951]
- NDUFA8 (132212306): NADH dehydrogenase (ubiquinone) 1 alpha subcomplex subunit 8 [K03952]
- NDUFA9 (132228036): NADH dehydrogenase (ubiquinone) 1 alpha subcomplex subunit 9 [K03953]
- NDUFA10 (132238422): NADH dehydrogenase (ubiquinone) 1 alpha subcomplex subunit 10 [K03954]
- NDUFAB1 (132232663): NADH dehydrogenase (ubiquinone) 1 alpha/beta subcomplex 1, acyl-carrier protein [K03955]
- NDUFA11 (132235137): NADH dehydrogenase (ubiquinone) 1 alpha subcomplex subunit 11 [K03956]
- NDUFB1 (132230438): NADH dehydrogenase (ubiquinone) 1 beta subcomplex subunit 1 [K03957]
- NDUFB2 (132242839): NADH dehydrogenase (ubiquinone) 1 beta subcomplex subunit 2 [K03958]
- NDUFB3 (132238112): NADH dehydrogenase (ubiquinone) 1 beta subcomplex subunit 3 [K03959]
- NDUFB4 (132230368): NADH dehydrogenase (ubiquinone) 1 beta subcomplex subunit 4 [K03960]
- NDUFB5 (132230135): NADH dehydrogenase (ubiquinone) 1 beta subcomplex subunit 5 [K03961]
- 132233203: NADH dehydrogenase (ubiquinone) 1 beta subcomplex subunit 5 [K03961]
- NDUFB6 (132212058): NADH dehydrogenase (ubiquinone) 1 beta subcomplex subunit 6 [K03962]
- NDUFB7 (132234978): NADH dehydrogenase (ubiquinone) 1 beta subcomplex subunit 7 [K03963]
- NDUFB8 (132214240): NADH dehydrogenase (ubiquinone) 1 beta subcomplex subunit 8 [K03964]
- NDUFB9 (132219963): NADH dehydrogenase (ubiquinone) 1 beta subcomplex subunit 9 [K03965]
- NDUFB10 (132232926): NADH dehydrogenase (ubiquinone) 1 beta subcomplex subunit 10 [K03966]
- NDUFC1 (132235520): NADH dehydrogenase (ubiquinone) 1 subunit C1 [K03967]
- NDUFC2 (132240755): NADH dehydrogenase (ubiquinone) 1 subunit C2 [K03968]
- CHRM1 (132241498): muscarinic acetylcholine receptor M1 [K04129]
- CHRM3 (132222377): muscarinic acetylcholine receptor M3 [K04131]
- CHRM5 (132239384): muscarinic acetylcholine receptor M5 [K04133]
- PPP3CB (132214826): serine/threonine-protein phosphatase 2B catalytic subunit beta isoform isoform X1 [K04348; EC 3.1.3.16]
- PPP3CA (132215747): protein phosphatase 3 catalytic subunit alpha isoform X1 [K04348; EC 3.1.3.16]
- PPP3CC (132234728): serine/threonine-protein phosphatase 2B catalytic subunit gamma isoform isoform X1 [K04348; EC 3.1.3.16]
- BRAF (132242840): serine/threonine-protein kinase B-raf isoform X1 [K04365; EC 2.7.11.1]
- RAF1 (132215436): RAF proto-oncogene serine/threonine-protein kinase isoform X1 [K04366; EC 2.7.11.1]
- MAP2K1 (132235370): dual specificity mitogen-activated protein kinase kinase 1 [K04368; EC 2.7.12.2]
- MAP2K2 (132235183): dual specificity mitogen-activated protein kinase kinase 2 isoform X1 [K04369; EC 2.7.12.2]
- MAPK1 (132222289): mitogen-activated protein kinase 1 [K04371; EC 2.7.11.24]
- MAPK3 (132232782): mitogen-activated protein kinase 3 [K04371; EC 2.7.11.24]
- ATF4 (132226928): cyclic AMP-dependent transcription factor ATF-4 [K04374]
- MAPT (132218542): microtubule-associated protein tau isoform X1 [K04380]
- IL1A (132213109): interleukin-1 alpha [K04383]
- AXIN2 (132218613): axin 2 [K04385]
- FAS (132214976): tumor necrosis factor receptor superfamily member 6 isoform X1 [K04390]
- CASP7 (132214348): caspase 7 [K04397; EC 3.4.22.60]
- CASP8 (132238125): caspase-8 isoform X1 [K04398; EC 3.4.22.61]
- CASP9 (132231654): caspase-9 [K04399; EC 3.4.22.62]
- MAP3K5 (132236918): mitogen-activated protein kinase kinase kinase 5 isoform X1 [K04426; EC 2.7.11.25]
- MAP2K7 (132234663): dual specificity mitogen-activated protein kinase kinase 7 isoform X1 [K04431; EC 2.7.12.2]
- MAPK8 (132214715): mitogen-activated protein kinase 8 isoform X1 [K04440; EC 2.7.11.24]
- MAPK10 (132216708): mitogen-activated protein kinase 10 isoform X1 [K04440; EC 2.7.11.24]
- MAPK9 (132234601): mitogen-activated protein kinase 9 isoform X1 [K04440; EC 2.7.11.24]
- DDIT3 (132227812): DNA damage-inducible transcript 3 protein [K04452]
- AKT2 (132216889): RAC-beta serine/threonine-protein kinase [K04456; EC 2.7.11.1]
- AKT3 (132222407): RAC-gamma serine/threonine-protein kinase isoform X1 [K04456; EC 2.7.11.1]
- AKT1 (132228444): LOW QUALITY PROTEIN: RAC-alpha serine/threonine-protein kinase [K04456; EC 2.7.11.1]
- 132234607: RAC serine/threonine-protein kinase [K04456; EC 2.7.11.1]
- CHUK (132214229): inhibitor of nuclear factor kappa-B kinase subunit alpha isoform X1 [K04467; EC 2.7.11.10]
- PSEN1 (132231756): presenilin 1 [K04505; EC 3.4.23.-]
- IL1B (132213110): interleukin-1 beta [K04519]
- APP (132230003): amyloid beta A4 protein [K04520]
- BACE1 (132240517): beta-site APP-cleaving enzyme 1 (memapsin 2) [K04521; EC 3.4.23.46]
- PSEN2 (132222537): presenilin 2 [K04522; EC 3.4.23.-]
- APOE (132216753): apolipoprotein E [K04524]
- INS (132241616): insulin [K04526]
- 132241847: insulin [K04526]
- 132241978: insulin [K04526]
- 132241979: insulin [K04526]
- 132242351: insulin [K04526]
- 132242352: insulin [K04526]
- INSR (132234623): insulin receptor isoform X1 [K04527; EC 2.7.10.1]
- SNCA (132216263): alpha-synuclein [K04528]
- APBB1 (132240905): amyloid beta A4 precursor protein-binding family B member 1 [K04529]
- NAE1 (132217502): NEDD8-activating enzyme E1 regulatory subunit [K04532]
- LRP1 (132227794): low-density lipoprotein receptor-related protein 1 (alpha-2-macroglobulin receptor) [K04550]
- GRM5 (132240693): metabotropic glutamate receptor 5 [K04604]
- 132212019: guanine nucleotide-binding protein G(q) subunit alpha [K04634]
- BID (132228218): BH3 interacting domain death agonist [K04726]
- RELA (132241412): transcription factor p65 isoform X1 [K04735]
- 132240571: caspase 12 [K04741; EC 3.4.22.-]
- CHRNA7 (132222750): nicotinic acetylcholine receptor alpha-7 [K04809]
- CACNA1C (132228098): voltage-dependent L-type calcium channel subunit alpha-1C isoform X1 [K04850]
- CACNA1D (132215285): LOW QUALITY PROTEIN: voltage-dependent L-type calcium channel subunit alpha-1D [K04851]
- CACNA1F (132224732): voltage-dependent L-type calcium channel subunit alpha-1F [K04853]
- CACNA1S (132222573): voltage-dependent L-type calcium channel subunit alpha-1S isoform X1 [K04857]
- ITPR1 (132215779): inositol 1,4,5-trisphosphate receptor type 1 isoform X1 [K04958]
- ITPR2 (132227391): inositol 1,4,5-trisphosphate receptor type 2 isoform X1 [K04959]
- ITPR3 (132237456): inositol 1,4,5-trisphosphate receptor type 3 [K04960]
- RYR3 (132239416): ryanodine receptor 3 [K04963]
- GRIN1 (132212602): glutamate receptor ionotropic, NMDA 1 isoform X1 [K05208]
- GRIN2A (132232585): glutamate receptor ionotropic, NMDA 2A [K05209]
- GRIN2B (132227322): glutamate receptor ionotropic, NMDA 2B [K05210]
- GRIN2C (132219078): glutamate receptor ionotropic, NMDA 2C [K05211]
- GRIN2D (132216644): glutamate receptor ionotropic, NMDA 2D [K05212]
- IL6 (132243029): interleukin-6 [K05405]
- CSF1 (132220680): macrophage colony-stimulating factor 1 isoform X1 [K05453]
- ATP2A3 (132218191): sarcoplasmic/endoplasmic reticulum calcium ATPase 3 isoform X1 [K05853; EC 7.2.2.10]
- ATP2A2 (132222012): sarcoplasmic/endoplasmic reticulum calcium ATPase 2 [K05853; EC 7.2.2.10]
- ATP2A1 (132232806): sarcoplasmic/endoplasmic reticulum calcium ATPase 1 isoform X1 [K05853; EC 7.2.2.10]
- PLCB2 (132239051): 1-phosphatidylinositol 4,5-bisphosphate phosphodiesterase beta-2 [K05858; EC 3.1.4.11]
- PLCB4 (132239361): 1-phosphatidylinositol 4,5-bisphosphate phosphodiesterase beta-4 isoform X1 [K05858; EC 3.1.4.11]
- PLCB1 (132239363): 1-phosphatidylinositol 4,5-bisphosphate phosphodiesterase beta-1 isoform X1 [K05858; EC 3.1.4.11]
- PLCB3 (132241471): 1-phosphatidylinositol 4,5-bisphosphate phosphodiesterase beta-3 [K05858; EC 3.1.4.11]
- VDAC1 (132235649): voltage-dependent anion channel protein 1 [K05862]
- 132211526: solute carrier family 25 (mitochondrial adenine nucleotide translocator), member 4/5/6/31 [K05863]
- SLC25A6 (132224881): solute carrier family 25 (mitochondrial adenine nucleotide translocator), member 4/5/6/31 [K05863]
- SLC25A5 (132225095): solute carrier family 25 (mitochondrial adenine nucleotide translocator), member 4/5/6/31 [K05863]
- SLC25A4 (132228740): solute carrier family 25 (mitochondrial adenine nucleotide translocator), member 4/5/6/31 [K05863]
- SLC25A31 (132234306): solute carrier family 25 (mitochondrial adenine nucleotide translocator), member 4/5/6/31 [K05863]
- PPID (132235417): peptidyl-prolyl isomerase D [K05864; EC 5.2.1.8]
- ADAM17 (132213656): disintegrin and metalloproteinase domain-containing protein 17 [K06059; EC 3.4.24.86]
- PSENEN (132216983): presenilin enhancer 2 [K06170]
- NCSTN (132220620): nicastrin [K06171]
- APH1A (132220522): gamma-secretase subunit APH-1 [K06172]
- APH1B (132235942): gamma-secretase subunit APH-1 [K06172]
- PPP3R2 (132212793): calcineurin subunit B type 2 [K06268]
- PPP3R1 (132213277): calcineurin subunit B type 1 isoform X1 [K06268]
- 132224048: 26S proteasome regulatory subunit N13 [K06691]
- ADRM1 (132239168): proteasomal ubiquitin receptor ADRM1 isoform X1 [K06691]
- PSMD9 (132222285): 26S proteasome non-ATPase regulatory subunit 9 [K06693]
- ADAM10 (132236751): disintegrin and metalloproteinase domain-containing protein 10 [K06704; EC 3.4.24.81]
- IRS2 (132228536): insulin receptor substrate 2 [K07187]
- MTOR (132231688): serine/threonine-protein kinase mTOR [K07203; EC 2.7.11.1]
- IKBKB (132228611): inhibitor of nuclear factor kappa-B kinase subunit beta isoform X1 [K07209; EC 2.7.11.10]
- IKBKG (132224109): NF-kappa-B essential modulator isoform X1 [K07210]
- TUBAL3 (132215246): (RefSeq) tubulin alpha chain-like 3 isoform X1 [K07374]
- 132221234: tubulin alpha-1B chain-like [K07374]
- 132221939: tubulin alpha-3 chain isoform X1 [K07374]
- 132222152: tubulin alpha-3 chain [K07374]
- TUBA1B (132227542): (RefSeq) tubulin alpha-1B chain [K07374]
- 132227545: tubulin alpha-1A chain [K07374]
- 132227546: tubulin alpha-1C chain [K07374]
- PEX26 (132228220): tubulin alpha-8 chain isoform X1 [K07374]
- TUBA4A (132238258): (RefSeq) tubulin alpha-4A chain [K07374]
- 132238261: tubulin alpha-1D chain [K07374]
- 132242946: tubulin alpha-1C chain-like [K07374]
- TUBB4B (132212600): tubulin beta [K07375]
- TUBB3 (132216290): tubulin beta [K07375]
- 132230668: tubulin beta [K07375]
- 132230669: tubulin beta [K07375]
- TUBB4A (132235116): tubulin beta [K07375]
- TUBB (132237534): tubulin beta [K07375]
- TUBB1 (132239189): tubulin beta [K07375]
- TUBB6 (132239800): tubulin beta [K07375]
- BACE2 (132229892): beta-site APP-cleaving enzyme 2 (memapsin 1) [K07747; EC 3.4.23.45]
- KRAS (132227384): GTPase KRas isoform X1 [K07827]
- NRAS (132221210): GTPase NRas [K07828]
- ULK2 (132217941): serine/threonine-protein kinase ULK2 [K08269; EC 2.7.11.1]
- 132222019: autophagy-related protein 13 [K08331]
- ATG13 (132241206): autophagy-related protein 13 [K08331]
- PIK3R4 (132215570): phosphoinositide-3-kinase, regulatory subunit 4 [K08333; EC 2.7.11.1]
- 132222384: beclin-2-like [K08334]
- HSD17B10 (132224076): 3-hydroxyacyl-CoA dehydrogenase / 3-hydroxy-2-methylbutyryl-CoA dehydrogenase [K08683; EC 1.1.1.35, 1.1.1.178]
- 132226464: 3-hydroxyacyl-CoA dehydrogenase / 3-hydroxy-2-methylbutyryl-CoA dehydrogenase [K08683; EC 1.1.1.35, 1.1.1.178]
- CYCS (132243042): cytochrome c [K08738]
- ARAF (132224643): serine/threonine-protein kinase A-Raf isoform X1 [K08845; EC 2.7.11.1]
- ERN1 (132219308): serine/threonine-protein kinase/endoribonuclease IRE1 [K08852; EC 2.7.11.1, 3.1.26.-]
- EIF2AK3 (132230629): eukaryotic translation initiation factor 2-alpha kinase 3 [K08860; EC 2.7.11.1]
- CSNK1E (132226969): casein kinase 1, epsilon [K08960; EC 2.7.11.1]
- XBP1 (132221758): X box-binding protein 1 [K09027]
- ATF6 (132220722): cyclic AMP-dependent transcription factor ATF-6 alpha [K09054]
- PPIF (132214788): peptidyl-prolyl isomerase F (cyclophilin D) [K09565; EC 5.2.1.8]
- KIF5A (132227815): kinesin family member 5 (plus-end-directed kinesin ATPase) [K10396; EC 5.6.1.3]
- KIF5C (132238652): kinesin family member 5 (plus-end-directed kinesin ATPase) [K10396; EC 5.6.1.3]
- KIF5B (132243053): kinesin family member 5 (plus-end-directed kinesin ATPase) [K10396; EC 5.6.1.3]
- KLC3 (132216736): (RefSeq) kinesin light chain 3 isoform X1 [K10407]
- KLC1 (132228633): (RefSeq) kinesin light chain 1 isoform X1 [K10407]
- KLC4 (132237305): (RefSeq) kinesin light chain 4 isoform X1 [K10407]
- KLC2 (132241380): (RefSeq) kinesin light chain 2 isoform X1 [K10407]
- SEM1 (132242967): 26S proteasome complex subunit SEM1 isoform X1 [K10881]
- NDUFB11 (132223952): NADH dehydrogenase (ubiquinone) 1 beta subcomplex subunit 11 [K11351]
- 132212779: NADH dehydrogenase [ubiquinone] 1 alpha subcomplex subunit 12-like [K11352]
- 132224077: NADH dehydrogenase [ubiquinone] 1 alpha subcomplex subunit 12 [K11352]
- NDUFA13 (132234766): NADH dehydrogenase (ubiquinone) 1 alpha subcomplex subunit 13 [K11353]
- CDK5R1 (132218374): cyclin-dependent kinase 5 activator 1 [K11716]
- PTGS2 (132221347): prostaglandin G/H synthase 2 [K11987; EC 1.14.99.1]
- NOS1 (132222309): nitric-oxide synthase, brain [K13240; EC 1.14.13.39]
- NOS2 (132218331): nitric-oxide synthase, inducible [K13241; EC 1.14.13.39]
- SLC39A1 (132221151): solute carrier family 39 (zinc transporter), member 1/2/3 [K14709]
- 132225810: solute carrier family 39 (zinc transporter), member 1/2/3 [K14709]
- SLC39A3 (132235226): solute carrier family 39 (zinc transporter), member 1/2/3 [K14709]
- SLC39A2 (132239792): solute carrier family 39 (zinc transporter), member 1/2/3 [K14709]
- SLC39A4 (132219855): solute carrier family 39 (zinc transporter), member 4 [K14710]
- SLC39A5 (132227756): solute carrier family 39 (zinc transporter), member 5 [K14711]
- SLC39A6 (132239967): solute carrier family 39 (zinc transporter), member 6 [K14712]
- SLC39A7 (132237481): solute carrier family 39 (zinc transporter), member 7 [K14713]
- SLC39A8 (132215724): solute carrier family 39 (zinc transporter), member 8 [K14714]
- SLC39A9 (132232712): solute carrier family 39 (zinc transporter), member 9 [K14715]
- SLC39A10 (132238070): solute carrier family 39 (zinc transporter), member 10 [K14716]
- SLC39A11 (132219039): solute carrier family 39 (zinc transporter), member 11 [K14717]
- 132230769: voltage-dependent anion-selective channel protein 2-like [K15040]
- VDAC3 (132228602): voltage-dependent anion channel protein 3 [K15041]
- IRS1 (132238297): insulin receptor substrate 1 [K16172]
- EIF2AK2 (132213473): (RefSeq) interferon-induced, double-stranded RNA-activated protein kinase isoform X1 [K16195; EC 2.7.11.1]
- IRS4 (132224716): insulin receptor substrate 4 [K17446]
- RB1CC1 (132219979): RB1-inducible coiled-coil protein 1 [K17589]
- ATG14 (132234343): beclin 1-associated autophagy-related key regulator [K17889]
- ATG2B (132229342): autophagy-related protein 2 [K17906]
- ATG2A (132241451): autophagy-related protein 2 [K17906]
- WIPI1 (132218621): autophagy-related protein 18 [K17908]
- WIPI2 (132236034): autophagy-related protein 18 [K17908]
- AMBRA1 (132241211): activating molecule in BECN1-regulated autophagy protein 1 [K17985]
- AGER (132237699): receptor for advanced glycosylation end products [K19722]
- RTN4 (132213362): reticulon-4 [K20720]
- RTN3 (132241500): reticulon-3 [K20723]
- MCU (132214842): calcium uniporter protein, mitochondrial [K20858]
- NRBF2 (132214928): nuclear receptor-binding factor 2 [K21246]
- ULK1 (132222052): serine/threonine-protein kinase ULK1 [K21357; EC 2.7.11.1]
- SLC11A2 (132227600): natural resistance-associated macrophage protein 2 [K21398]
- CYBB (132224455): NADPH oxidase 2 [K21421; EC 1.-.-.-]
- NOX4 (132240688): NADPH oxidase 4 [K21423; EC 1.6.3.-]

This pathway is Alzheimer disease - Myotis daubentonii (Daubenton's bat).
KEGG pathway mdt05010
Class: Human Diseases > Neurodegenerative disease
